Organism: Shigella boydii CDC 3083-94. Proteins placed by automatic annotation (unreviewed entries).

Member: inosine kinase (EC 2.7.1.73). Genes: gsk (SbBS512_E0409, B2U4T0)
  inosine + ATP = IMP + ADP + H(+) [RHEA:21140]
  guanosine + ATP = GMP + ADP + H(+) [RHEA:27710]

Pathway: GMP biosynthesis via salvage pathway (purine metabolism) in Shigella boydii CDC 3083-94.
